Riboflavin metabolism - Rhinolophus ferrumequinum (greater horseshoe bat)
KEGG pathway rfq00740
Organism: Rhinolophus ferrumequinum (greater horseshoe bat) (Eukaryotes > Animals > Mammals > Chiroptera)
Genes are placed on KEGG's reference pathway by orthology. The organism may not use every step.
Class: Metabolism > Metabolism of cofactors and vitamins

[Reactions]
- Riboflavin => FMN. ATP + Riboflavin <=> ADP + FMN (R00549, EC 2.7.1.26). Catalysed by riboflavin kinase: RFK (117032387).
- FMN => FAD. ATP + FMN <=> Diphosphate + FAD (R00161, EC 2.7.7.2). Catalysed by FAD synthetase: FLAD1 (117015197).
- FMN => Riboflavin. FMN + H2O <=> Riboflavin + Orthophosphate (R00548, EC 3.1.3.2). Catalysed by tartrate-resistant acid phosphatase type 5: ACP5 (117037388); low molecular weight phosphotyrosine protein phosphatase: ACP1 (117032999), 117036748; lysosomal acid phosphatase: ACP2 (117029991).
- Riboflavin => Reduced riboflavin. Reduced riboflavin + NADP+ <=> Riboflavin + NADPH + H+ (R05707, EC 1.5.1.30). Catalysed by biliverdin reductase / flavin reductase: BLVRB (117035103).
- FAD => FMN. FAD + H2O <=> AMP + FMN (R00160, EC 3.6.1.9). Catalysed by ectonucleotide pyrophosphatase/phosphodiesterase family member 1/3: ENPP1 (117018100), ENPP3 (117020880).
- FAD => FADH2. FAD + NADPH + H+ <=> FADH2 + NADP+ (R09520, EC 1.5.1.30). Catalysed by biliverdin reductase / flavin reductase: BLVRB.
